# DNA replication - Zalophus californianus (California sea lion)
KEGG pathway zca03030
Organism: Zalophus californianus (California sea lion) (Eukaryotes > Animals > Mammals > Carnivora)
Projected from a reference pathway through KEGG orthologs, so not all of it need apply to this organism.
Class: Genetic Information Processing > Replication and repair

Genes:
MCM5 (113922994): DNA replication licensing factor MCM5 isoform X1 [K02209; EC 5.6.2.3]
MCM7 (113932075): DNA replication licensing factor MCM7 isoform X1 [K02210; EC 5.6.2.3]
MCM4 (113915047): DNA replication licensing factor MCM4 isoform X1 [K02212; EC 5.6.2.3]
113933252: LOW QUALITY PROTEIN: DNA replication licensing factor MCM4-like [K02212; EC 5.6.2.3]
POLA1 (113931395): DNA polymerase alpha catalytic subunit isoform X1 [K02320; EC 2.7.7.7]
POLA2 (113915101): DNA polymerase alpha subunit B [K02321]
POLE (113913159): DNA polymerase epsilon catalytic subunit A [K02324; EC 2.7.7.7]
POLE2 (113910228): DNA polymerase epsilon subunit 2 isoform X1 [K02325; EC 2.7.7.7]
POLE3 (113934998): DNA polymerase epsilon subunit 3 [K02326; EC 2.7.7.7]
POLD1 (113935366): DNA polymerase delta catalytic subunit isoform X1 [K02327; EC 2.7.7.7]
POLD2 (113912020): DNA polymerase delta subunit 2 [K02328]
MCM2 (113918812): DNA replication licensing factor MCM2 [K02540; EC 5.6.2.3]
MCM3 (113927817): DNA replication licensing factor MCM3 [K02541; EC 5.6.2.3]
MCM6 (113920293): DNA replication licensing factor MCM6 isoform X1 [K02542; EC 5.6.2.3]
113913476: DNA primase small subunit [K02684; EC 2.7.7.102]
PRIM1 (113921487): DNA primase small subunit [K02684; EC 2.7.7.102]
113915023: DNA primase large subunit [K02685]
PRIM2 (113927821): DNA primase large subunit [K02685]
SSBP1 (113912006): single-stranded DNA-binding protein, mitochondrial isoform X1 [K03111]
RNASEH1 (113938140): ribonuclease H1 isoform X1 [K03469; EC 3.1.26.4]
POLD3 (113915325): DNA polymerase delta subunit 3 isoform X1 [K03504]
POLD4 (113913845): DNA polymerase delta subunit 4 [K03505]
POLE4 (113938084): DNA polymerase epsilon subunit 4 isoform X1 [K03506; EC 2.7.7.7]
FEN1 (113914861): flap endonuclease 1 isoform X2 [K04799; EC 3.1.-.-]
PCNA (113937457): proliferating cell nuclear antigen [K04802]
RPA1 (113939890): replication protein A 70 kDa DNA-binding subunit isoform X1 [K07466]
RPA2 (113916372): replication protein A 32 kDa subunit isoform X1 [K10739]
RPA3 (113910897): replication protein A 14 kDa subunit [K10740]
113915539: replication protein A 14 kDa subunit-like [K10740]
RPA4 (113930285): LOW QUALITY PROTEIN: replication protein A 30 kDa subunit [K10741]
DNA2 (113923849): DNA replication ATP-dependent helicase/nuclease DNA2 isoform X1 [K10742; EC 5.6.2.3, 3.1.-.-]
RNASEH2A (113918314): ribonuclease H2 subunit A isoform X1 [K10743; EC 3.1.26.4]
RNASEH2B (113919727): ribonuclease H2 subunit B [K10744]
RNASEH2C (113915166): ribonuclease H2 subunit C [K10745]
118356253: ribonuclease H2 subunit C [K10745]
LIG1 (113936167): DNA ligase 1 isoform X1 [K10747; EC 6.5.1.1, 6.5.1.6, 6.5.1.7]
RFC1 (113925676): replication factor C subunit 1 isoform X1 [K10754]
RFC4 (113916802): replication factor C subunit 4 isoform X1 [K10755]
RFC2 (113933622): replication factor C subunit 2 isoform X1 [K10755]
RFC5 (113912411): replication factor C subunit 5 [K10756]
RFC3 (113919933): replication factor C subunit 3 isoform X1 [K10756]
113938249: LOW QUALITY PROTEIN: replication factor C subunit 3-like [K10756]
